# GRPR
Organism: Callithrix jacchus

Ligands in cell-cell communication lists:
1. GRP: listed by ConnectomeDB2025; inferred from the human pair; PMID 19463875, 7838118
2. NMB: listed by ConnectomeDB2025; inferred from the human pair; PMID 1720612